Phosphate and sulfur in Bacillus manliponensis JCM 15802
Subsystem of EMBL GEMs Bacillus manliponensis JCM 15802, a genome-scale metabolic model of Bacillus manliponensis JCM 15802. It holds 3 reactions.
The model file names no subsystems; reactions are grouped by the subsystem or pathway that their identifiers have in BiGG, VMH, KEGG or MetaCyc, so a group may be only a fragment of its pathway.

1. FMN dependent monooxygenase  hexanesulfonate (FDMO3_1)
   O2 + Flavin mononucleotide reduced + Hexanesulfonate -> FMN + H+ + H2O + Sulfite + Hexanal  (cytosol)

2. Sulfite reductase  NADPH2 (SULR_1), EC 1.8.1.2
   4 H+ + 3 NADPH + Sulfite -> 3 H2O + Hydrogen sulfide + 3 NADP+  (cytosol)

3. FMN dependent monooxygenase  taurine (FDMO4_1)
   O2 + Taurine + Flavin mononucleotide reduced -> FMN + H+ + H2O + Sulfite + Aminoacetaldehyde  (cytosol)